Protein lipoylation via endogenous pathway in Lasallia pustulata

Class: Protein modification. Proteins placed by automatic annotation (unreviewed entries).

Sub-pathway: protein N(6)-(lipoyl)lysine from octanoyl-[acyl-carrier-protein]
Step 1 of 2: lipoyl(octanoyl) transferase (EC 2.3.1.181). Genes: A0A1W5CUT5
  octanoyl-[ACP] + L-lysyl-[protein] = N(6)-octanoyl-L-lysyl-[protein] + holo-[ACP] + H(+) [RHEA:17665]
Step 2 of 2: lipoyl synthase (EC 2.8.1.8). Genes: A0A1W5D626
  [[Fe-S] cluster scaffold protein carrying a second [4Fe-4S](2+) cluster] + N(6)-octanoyl-L-lysyl-[protein] + 2 oxidized [2Fe-2S]-[ferredoxin] + 2 S-adenosyl-L-methionine + 4 H(+) = [[Fe-S] cluster scaffold protein] + N(6)-[(R)-dihydrolipoyl]-L-lysyl-[protein] + 4 Fe(3+) + 2 hydrogen sulfide + 2 5'-deoxyadenosine + 2 L-methionine + 2 reduced [2Fe-2S]-[ferredoxin] [RHEA:16585]
